Glycerol degradation via glycerol kinase pathway in Posidoniimonas polymericola

Class: Polyol metabolism. Proteins placed by automatic annotation (unreviewed entries).

Sub-pathway: sn-glycerol 3-phosphate from glycerol
Step 1 of 1: glycerol kinase (EC 2.7.1.30). Genes: glpK_1 (Pla123a_02380, A0A5C5ZF11)
  glycerol + ATP = sn-glycerol 3-phosphate + ADP + H(+) [RHEA:21644]
